AGORA2 Bifidobacterium breve ACS 071 V Sch8b: Thiamine metabolism
Organism: Bifidobacterium breve ACS 071 V Sch8b
14 reactions and 21 genes.

1. 4-amino-5-hydroxymethyl-2-methylpyrimidine synthetase (AHMMPS)
   5-amino-1-(5-phospho-D-ribosyl)imidazole + H2O -> 4-Amino-5-hydroxymethyl-2-methylpyrimidine + glycolaldehyde + 0.5 O2 + phosphate  (cytosol)
   Genes: HMPREF9228_RS02695

2. hydroxymethylpyrimidine kinase (ATP) (HMPK1), EC 2.7.1.49
   4-Amino-5-hydroxymethyl-2-methylpyrimidine + ATP -> 4-Amino-2-methyl-5-phosphomethylpyrimidine + ADP + H+  (cytosol)
   Genes: HMPREF9228_RS02685

3. phosphomethylpyrimidine kinase (PMPK), EC 2.7.4.7
   4-Amino-2-methyl-5-phosphomethylpyrimidine + ATP -> 2-Methyl-4-amino-5-hydroxymethylpyrimidine diphosphate + ADP  (cytosol)
   Genes: 866777.3.542_18.peg

4. thiamine-phosphate diphosphorylase (TMPPP), EC 2.5.1.3
   2-Methyl-4-amino-5-hydroxymethylpyrimidine diphosphate + 4-Methyl-5-(2-phosphoethyl)-thiazole + H+ -> Diphosphate + Thiamin monophosphate  (cytosol)

5. Thiamin Phosphatase (THMP), EC 3.1.3.1, 3.1.3.100, 3.1.3.2
   H2O + Thiamin monophosphate -> phosphate + Thiamin  (cytosol)

6. Thiamin Pyrophosphokinase (Ec 2.7.6.2) (TMDPK)
   ATP + Thiamin -> AMP + H+ + Thiamine diphosphate  (cytosol)
   Genes: HMPREF9228_RS03085

7. thiaminase (TMN), EC 3.5.99.2
   H2O + Thiamin -> 4-Amino-5-hydroxymethyl-2-methylpyrimidine + 4-Methyl-5-(2-hydroxyethyl)-thiazole + H+  (cytosol)
   Genes: HMPREF9228_RS04345 or (HMPREF9228_RS00865 or WP_014483599.1 or HMPREF9228_RS03005 or HMPREF9228_RS04875 or WP_003828030.1 or WP_003829139.1)

8. hydroxyethylthiazole kinase (HETZK), EC 2.7.1.50
   4-Methyl-5-(2-hydroxyethyl)-thiazole + ATP -> 4-Methyl-5-(2-phosphoethyl)-thiazole + ADP + H+  (cytosol)
   Genes: WP_041473268.1 or HMPREF9228_RS02700

9. thiamine-phosphate kinase (TMPK), EC 2.7.4.16
   ATP + Thiamin monophosphate -> ADP + Thiamine diphosphate  (cytosol)

10. Thiamine-phosphate diphosphorylase (TMPPP_1)
   2-Methyl-4-amino-5-hydroxymethylpyrimidine diphosphate + 4-Methyl-5-[2-(phosphonooxy)ethyl]-1,3-thiazole-2-carboxylate + 2 H+ <-> CO2 + Diphosphate + Thiamin monophosphate  (cytosol)
   Genes: 866777.3.544_16_5.peg

11. 4-amino-2-methyl-5-phosphomethylpyrimidine synthetase (AMPMS2)
   5-amino-1-(5-phospho-D-ribosyl)imidazole + H2O + NAD+ -> 4-Amino-2-methyl-5-phosphomethylpyrimidine + 2 Formate + 3 H+ + NADH  (cytosol)

12. 4-amino-2-methyl-5-phosphomethylpyrimidine synthetase (AMPMS3)
   5-amino-1-(5-phospho-D-ribosyl)imidazole + S-Adenosyl-L-methionine -> 4-Amino-2-methyl-5-phosphomethylpyrimidine + carbon monoxide + 5-Deoxyadenosine + Formate + 2 H+ + L-methionine  (cytosol)
   Genes: 866777.3.544_16_5.peg

13. Thiazole synthase (DXYTST)
   1-deoxy-D-xylulose 5-phosphate + Iminoglycine + Thiocarboxy-[ThiS protein] <-> 2-[(2R,5Z)-2-Carboxy-4-methylthiazol-5(2H)-ylidene]ethyl phosphate + 2 H2O + H+ + [ThiS protein]  (cytosol)
   Genes: 866777.3.1138.peg

14. thiazole phosphate synthesis (THZPSN)
   ATP + L-cysteine + 1-deoxy-D-xylulose 5-phosphate + L-tyrosine -> 4-Hydroxy-benzyl alcohol + 4-Methyl-5-(2-phosphoethyl)-thiazole + L-alanine + AMP + CO2 + H2O + H+ + Diphosphate  (cytosol)
   Genes: unknown gene and HMPREF9228_RS05650 and (WP_014483622.1 or HMPREF9228_RS03165 or WP_014483797.1) and HMPREF9228_RS05645 and HMPREF9228_RS05640 and unknown gene